Glycine cleavage in Geodermatophilaceae bacterium NBWT11

Genome GCA_014218215.1 (Actinomycetota); 5 of 5 orthologous groups present.

- GcvP1, Glycine cleavage system protein P (pyridoxal-binding), N-terminal domain (COG0403; EC 1.4.4.2): F1C76_20870 (QNG39442.1, 991 aa)
  N(6)-[(R)-lipoyl]-L-lysyl-[glycine-cleavage complex H protein] + glycine + H(+) = N(6)-[(R)-S(8)-aminomethyldihydrolipoyl]-L-lysyl-[glycine-cleavage complex H protein] + CO2
- GcvP2, Glycine cleavage system protein P (pyridoxal-binding), C-terminal domain (COG1003; EC 1.4.4.2): F1C76_20870 (QNG39442.1, 991 aa)
  N(6)-[(R)-lipoyl]-L-lysyl-[glycine-cleavage complex H protein] + glycine + H(+) = N(6)-[(R)-S(8)-aminomethyldihydrolipoyl]-L-lysyl-[glycine-cleavage complex H protein] + CO2
- GcvT, Glycine cleavage system protein T (aminomethyltransferase) (COG0404; EC 2.1.2.10): F1C76_18020 (QNG38211.1, 372 aa)
  N(6)-[(R)-S(8)-aminomethyldihydrolipoyl]-L-lysyl-[protein] + (6S)-5,6,7,8-tetrahydrofolate = N(6)-[(R)-dihydrolipoyl]-L-lysyl-[protein] + (6R)-5,10-methylene-5,6,7,8-tetrahydrofolate + NH4(+)
- GcvH, Glycine cleavage system protein H (lipoate-binding) (COG0509): F1C76_20845 (QNG38663.1, 134 aa)
- Lpd, Dihydrolipoyl dehydrogenase (COG1249; EC 1.8.1.4): F1C76_04975 (QNG36022.1, 467 aa), F1C76_16725 (QNG38002.1, 472 aa), F1C76_18005 (QNG39352.1, 487 aa)
  N(6)-[(R)-dihydrolipoyl]-L-lysyl-[protein] + NAD(+) = N(6)-[(R)-lipoyl]-L-lysyl-[protein] + NADH + H(+)
